# Vesicle trafficking > post-Golgi trafficking > target membrane fusion > membrane fusion complexes

Organism: Citrus clementina
Source: MapMan bin assignment (PLAZA 5.0)

Vesicle trafficking > post-Golgi trafficking > target membrane fusion > membrane fusion complexes > Qa-type SNARE components (16):
- LOC18038768 (syntaxin-121)
- LOC18051826 (syntaxin-22)
- LOC18055066 (syntaxin-32)
- LOC18051128 (syntaxin-81)
- LOC18055653 (syntaxin-32)
- Ciclev10027293m.g
- LOC18052788 (syntaxin-125)
- LOC18049024 (syntaxin-22)
- LOC18043103 (syntaxin-43)
- LOC18050458 (syntaxin-132)
- LOC18051339 (syntaxin-22)
- LOC18045479 (syntaxin-31)
- LOC18043555 (syntaxin-81)
- LOC18047439 (syntaxin-132)
- LOC18052657 (syntaxin-124)
- LOC18049273 (syntaxin-related protein KNOLLE)

Vesicle trafficking > post-Golgi trafficking > target membrane fusion > membrane fusion complexes > Qb-type SNARE components (9):
LOC18048133 LOC18039083 LOC18044212 LOC18047297 LOC18033015 LOC18047199 LOC18035845 LOC18048046 LOC18032181

Vesicle trafficking > post-Golgi trafficking > target membrane fusion > membrane fusion complexes > Qbc-type SNARE components (2):
LOC18043899, LOC18049554

Vesicle trafficking > post-Golgi trafficking > target membrane fusion > membrane fusion complexes > Qc-type SNARE components (8):
LOC18039292, LOC18054606, LOC18054948, LOC18032979, LOC18034974, LOC18046801, LOC18042903, LOC18047323

Vesicle trafficking > post-Golgi trafficking > target membrane fusion > membrane fusion complexes > R-type SNARE longin components (12):
- Ciclev10017386m.g
- LOC18031892 (25.3 kDa vesicle transport protein)
- LOC18031929 (putative vesicle-associated membrane protein 726)
- LOC18032621 (vesicle-associated membrane protein 724)
- LOC18034733 (vesicle-associated membrane protein 714)
- LOC18036739 (25.3 kDa vesicle transport protein)
- LOC18047805 (vesicle-associated membrane protein 722)
- LOC18050411 (vesicle-associated membrane protein 727)
- LOC18051892 (vesicle-associated membrane protein 721)
- LOC18054246 (VAMP-like protein YKT61)
- LOC18054478 (vesicle-associated membrane protein 711)
- LOC18055825 (vesicle-associated membrane protein 711)

Vesicle trafficking > post-Golgi trafficking > target membrane fusion > membrane fusion complexes > non-SNARE-type phytolongin (2):
- LOC18047965 (phytolongin Phyl1.1)
- LOC18048325 (phytolongin Phyl2.2)

Identifier: 22.3.5.1
Parent bin: Vesicle trafficking > post-Golgi trafficking > target membrane fusion
Child terms with annotated genes: Vesicle trafficking > post-Golgi trafficking > target membrane fusion > membrane fusion complexes > Qa-type SNARE components (16); Vesicle trafficking > post-Golgi trafficking > target membrane fusion > membrane fusion complexes > Qb-type SNARE components (9); Vesicle trafficking > post-Golgi trafficking > target membrane fusion > membrane fusion complexes > Qbc-type SNARE components (2); Vesicle trafficking > post-Golgi trafficking > target membrane fusion > membrane fusion complexes > Qc-type SNARE components (8); Vesicle trafficking > post-Golgi trafficking > target membrane fusion > membrane fusion complexes > R-type SNARE longin components (12); Vesicle trafficking > post-Golgi trafficking > target membrane fusion > membrane fusion complexes > non-SNARE-type phytolongin (2)
